Target: Lpar1
Organism: Rattus norvegicus (translated from human by orthology)
Identifier: P61794
Protein name: Lysophosphatidic acid receptor 1

Regulation collected from pathway and interaction resources:
Liph acts on Lpar1 [CellTalkDB, EMBRACE, Fantom5, HPMR, Ramilowski2015, connectomeDB2020, iTALK; PMID 10908309, 9716487, 12601009, 16051226]
Signalling regulators without a cited paper, each acts on Lpar1: Adgre5 [CellPhoneDB]
Signalling regulators without a cited paper, each inhibits Lpar1: Rab5a [Wang]
A0A0G2JSI8 regulates transcription of Lpar1 [HTRIdb; PMID 20610535]